5-methoxycarbonylmethyl-2-thiouridine-tRNA biosynthesis in Populus trichocarpa

Class: tRNA modification. Proteins placed by automatic annotation (unreviewed entries).

Member: molybdopterin synthase sulfurtransferase (EC 2.8.1.11); molybdopterin-synthase adenylyltransferase (EC 2.7.7.80). Genes: MOCS3 (POPTR_001G355800, B9GJ37)
  [molybdopterin-synthase sulfur-carrier protein]-C-terminal Gly-Gly-AMP + S-sulfanyl-L-cysteinyl-[cysteine desulfurase] + AH2 = [molybdopterin-synthase sulfur-carrier protein]-C-terminal-Gly-aminoethanethioate + L-cysteinyl-[cysteine desulfurase] + A + AMP + 2 H(+) [RHEA:48612]
  [molybdopterin-synthase sulfur-carrier protein]-C-terminal Gly-Gly + ATP + H(+) = [molybdopterin-synthase sulfur-carrier protein]-C-terminal Gly-Gly-AMP + diphosphate [RHEA:43616]
Member: tRNA carboxymethyluridine synthase (EC 2.3.1.311). Genes: POPTR_015G090500 (B9IF53), POPTR_012G092800 (A0A2K1YB99)
  uridine(34) in tRNA + acetyl-CoA + S-adenosyl-L-methionine + H2O = 5-(carboxymethyl)uridine(34) in tRNA + 5'-deoxyadenosine + L-methionine + CoA + 2 H(+) [RHEA:61020]
Other members. Genes: A9PDS3, NCS6 (POPTR_005G083500, B9H5A1), POPTR_008G067800 (B9HHP0), POPTR_008G046400 (B9HM10), POPTR_010G189500 (B9HSP5), POPTR_014G078200 (B9IC87), POPTR_002G152400 (U5GT04), A0A097PMR3, POPTR_010G208400 (A0A2K1YXM7), POPTR_006G051300 (A0A2K1ZX35), POPTR_004G099000 (A0A2K2ASE6), POPTR_008G052401 (A0A3N7FHS5), POPTR_017G115566 (A0A3N7G4W9), POPTR_008G052601v4 (A0A3N7GYB5)
